Pathway: Valine, leucine and isoleucine degradation - Paraburkholderia terrae
KEGG pathway pter00280
Organism: Paraburkholderia terrae (Prokaryotes > Bacteria > Betaproteobacteria > Paraburkholderia)
The steps and any description are KEGG's general ones. This genome's genes are matched to them by orthology.
Class: Metabolism > Amino acid metabolism

## Leucine degradation, leucine => acetoacetate + acetyl-CoA (module M00036, complete in this genome)
Step 1: L-Leucine <=> 4-Methyl-2-oxopentanoate. L-Leucine + 2-Oxoglutarate <=> 4-Methyl-2-oxopentanoate + L-Glutamate (R01090, EC 2.6.1.42). Catalysed by branched-chain amino acid aminotransferase: C2L65_02295.
Step 2: 4-Methyl-2-oxopentanoate + Enzyme N6-(lipoyl)lysine => [Dihydrolipoyllysine-residue (2-methylpropanoyl)transferase] S-(3-methylbutanoyl)dihydrolipoyllysine. 4-Methyl-2-oxopentanoate + Thiamin diphosphate <=> 3-Methyl-1-hydroxybutyl-ThPP + CO2 (R07601, EC 1.2.4.4). Catalysed by 2-oxoisovalerate dehydrogenase E1 component subunit alpha: pdhA (C2L65_38190); 2-oxoisovalerate dehydrogenase E1 component subunit beta: C2L65_38185. Then: 3-Methyl-1-hydroxybutyl-ThPP + Enzyme N6-(lipoyl)lysine <=> [Dihydrolipoyllysine-residue (2-methylpropanoyl)transferase] S-(3-methylbutanoyl)dihydrolipoyllysine + Thiamin diphosphate (R07602, EC 1.2.4.4). Catalysed by 2-oxoisovalerate dehydrogenase E1 component subunit alpha: pdhA; 2-oxoisovalerate dehydrogenase E1 component subunit beta: C2L65_38185.
Step 3: [Dihydrolipoyllysine-residue (2-methylpropanoyl)transferase] S-(3-methylbutanoyl)dihydrolipoyllysine => 3-Methylbutanoyl-CoA + Enzyme N6-(dihydrolipoyl)lysine. 3-Methylbutanoyl-CoA + Enzyme N6-(dihydrolipoyl)lysine <=> CoA + [Dihydrolipoyllysine-residue (2-methylpropanoyl)transferase] S-(3-methylbutanoyl)dihydrolipoyllysine (R04097, EC 2.3.1.168). Catalysed by 2-oxoisovalerate dehydrogenase E2 component (dihydrolipoyl transacylase): C2L65_38180.
Step 4: Enzyme N6-(dihydrolipoyl)lysine => Enzyme N6-(lipoyl)lysine. Enzyme N6-(dihydrolipoyl)lysine + NAD+ <=> Enzyme N6-(lipoyl)lysine + NADH + H+ (R07618, EC 1.8.1.4). Catalysed by dihydrolipoyl dehydrogenase: lpdA (C2L65_05610), lpdA (C2L65_09340), C2L65_23215, lpdA (C2L65_36245).
Step 5: From the product of step 3: 3-Methylbutanoyl-CoA => 3-Methylcrotonyl-CoA. 3-Methylbutanoyl-CoA + FAD <=> 3-Methylcrotonyl-CoA + FADH2 (R04095, EC 1.3.8.4, 1.3.8.7). Catalysed by acyl-CoA dehydrogenase: C2L65_10490, C2L65_20640, C2L65_34445, C2L65_42660, C2L65_44765; isovaleryl-CoA dehydrogenase: C2L65_25515.
Step 6: 3-Methylcrotonyl-CoA => 3-Methylglutaconyl-CoA. ATP + 3-Methylcrotonyl-CoA + HCO3- <=> ADP + Orthophosphate + 3-Methylglutaconyl-CoA (R04138, EC 6.4.1.4). Catalysed by 3-methylcrotonyl-CoA carboxylase alpha subunit: C2L65_25500; 3-methylcrotonyl-CoA carboxylase beta subunit: C2L65_25510.
Step 7: 3-Methylglutaconyl-CoA <=> (S)-3-Hydroxy-3-methylglutaryl-CoA. (S)-3-Hydroxy-3-methylglutaryl-CoA <=> 3-Methylglutaconyl-CoA + H2O (R02085, EC 4.2.1.18). Catalysed by methylglutaconyl-CoA hydratase: C2L65_25505.
Step 8: (S)-3-Hydroxy-3-methylglutaryl-CoA => Acetoacetate. (S)-3-Hydroxy-3-methylglutaryl-CoA <=> Acetyl-CoA + Acetoacetate (R01360, EC 4.1.3.4). Catalysed by hydroxymethylglutaryl-CoA lyase: C2L65_00915, C2L65_25945, C2L65_29205, C2L65_32230, C2L65_40215.

## Further reactions
  (R)-Methylmalonyl-CoA <=> Succinyl-CoA (R00833, EC 5.4.99.2). Catalysed by methylmalonyl-CoA mutase: C2L65_37225.
  L-Leucine <=> 4-Methyl-2-oxopentanoate. L-Leucine + H2O + NAD+ <=> 4-Methyl-2-oxopentanoate + Ammonia + NADH + H+ (R01088, EC 1.4.1.9). Catalysed by leucine dehydrogenase: C2L65_17380.
  3-Methyl-2-oxobutanoic acid + Thiamin diphosphate => 2-Methyl-1-hydroxypropyl-ThPP. 3-Methyl-2-oxobutanoic acid + Thiamin diphosphate <=> 2-Methyl-1-hydroxypropyl-ThPP + CO2 (R07599, EC 1.2.4.4). Catalysed by 2-oxoisovalerate dehydrogenase E1 component subunit alpha: pdhA; 2-oxoisovalerate dehydrogenase E1 component subunit beta: C2L65_38185.
  2-Methyl-1-hydroxypropyl-ThPP + Enzyme N6-(lipoyl)lysine <=> [Dihydrolipoyllysine-residue (2-methylpropanoyl)transferase] S-(2-methylpropanoyl)dihydrolipoyllysine + Thiamin diphosphate (R07600, EC 1.2.4.4). Catalysed by 2-oxoisovalerate dehydrogenase E1 component subunit alpha: pdhA; 2-oxoisovalerate dehydrogenase E1 component subunit beta: C2L65_38185.
  (S)-3-Methyl-2-oxopentanoic acid + Thiamin diphosphate => 2-Methyl-1-hydroxybutyl-ThPP. (S)-3-Methyl-2-oxopentanoic acid + Thiamin diphosphate <=> 2-Methyl-1-hydroxybutyl-ThPP + CO2 (R07603, EC 1.2.4.4). Catalysed by 2-oxoisovalerate dehydrogenase E1 component subunit alpha: pdhA; 2-oxoisovalerate dehydrogenase E1 component subunit beta: C2L65_38185.
  Enzyme N6-(lipoyl)lysine + 2-Methyl-1-hydroxybutyl-ThPP => [Dihydrolipoyllysine-residue (2-methylpropanoyl)transferase] S-(2-methylbutanoyl)dihydrolipoyllysine + Thiamin diphosphate. 2-Methyl-1-hydroxybutyl-ThPP + Enzyme N6-(lipoyl)lysine <=> [Dihydrolipoyllysine-residue (2-methylpropanoyl)transferase] S-(2-methylbutanoyl)dihydrolipoyllysine + Thiamin diphosphate (R07604, EC 1.2.4.4). Catalysed by 2-oxoisovalerate dehydrogenase E1 component subunit alpha: pdhA; 2-oxoisovalerate dehydrogenase E1 component subunit beta: C2L65_38185.
  [Dihydrolipoyllysine-residue (2-methylpropanoyl)transferase] S-(2-methylbutanoyl)dihydrolipoyllysine => (S)-2-Methylbutanoyl-CoA + Enzyme N6-(dihydrolipoyl)lysine. (S)-2-Methylbutanoyl-CoA + Enzyme N6-(dihydrolipoyl)lysine <=> CoA + [Dihydrolipoyllysine-residue (2-methylpropanoyl)transferase] S-(2-methylbutanoyl)dihydrolipoyllysine (R03174, EC 2.3.1.168). Catalysed by 2-oxoisovalerate dehydrogenase E2 component (dihydrolipoyl transacylase): C2L65_38180.
  (S)-2-Methylbutanoyl-CoA => 2-Methylbut-2-enoyl-CoA. (S)-2-Methylbutanoyl-CoA + Acceptor <=> 2-Methylbut-2-enoyl-CoA + Reduced acceptor (R03172, EC 1.3.8.1, 1.3.8.7). Catalysed by butyryl-CoA dehydrogenase: C2L65_00970; acyl-CoA dehydrogenase: C2L65_10490, C2L65_20640, C2L65_34445, C2L65_42660, C2L65_44765.
  2-Methylbut-2-enoyl-CoA => (2S,3S)-3-Hydroxy-2-methylbutanoyl-CoA. (2S,3S)-3-Hydroxy-2-methylbutanoyl-CoA <=> 2-Methylbut-2-enoyl-CoA + H2O (R04204, EC 4.2.1.17). Catalysed by enoyl-CoA hydratase: C2L65_13900.
  2-Methylacetoacetyl-CoA => Propanoyl-CoA + Acetyl-CoA. Propanoyl-CoA + Acetyl-CoA <=> CoA + 2-Methylacetoacetyl-CoA (R00927, EC 2.3.1.16). Catalysed by acetyl-CoA acyltransferase: C2L65_01940, C2L65_08155, C2L65_38975, C2L65_44750.
  Acetyl-CoA <=> Acetoacetyl-CoA. 2 Acetyl-CoA <=> CoA + Acetoacetyl-CoA (R00238, EC 2.3.1.16, 2.3.1.9). Catalysed by acetyl-CoA C-acetyltransferase: C2L65_00980, C2L65_08155, C2L65_08455, C2L65_08485, C2L65_09265, C2L65_17870, C2L65_35520, C2L65_35600, C2L65_38975; acetyl-CoA acyltransferase: C2L65_01940, C2L65_08155, C2L65_38975, C2L65_44750.
  [Dihydrolipoyllysine-residue (2-methylpropanoyl)transferase] S-(2-methylpropanoyl)dihydrolipoyllysine => 2-Methylpropanoyl-CoA + Enzyme N6-(dihydrolipoyl)lysine. 2-Methylpropanoyl-CoA + Enzyme N6-(dihydrolipoyl)lysine <=> CoA + [Dihydrolipoyllysine-residue (2-methylpropanoyl)transferase] S-(2-methylpropanoyl)dihydrolipoyllysine (R02662, EC 2.3.1.168). Catalysed by 2-oxoisovalerate dehydrogenase E2 component (dihydrolipoyl transacylase): C2L65_38180.
  2-Methylpropanoyl-CoA => 2-Methylprop-2-enoyl-CoA. 2-Methylpropanoyl-CoA + Acceptor <=> 2-Methylprop-2-enoyl-CoA + Reduced acceptor (R02661, EC 1.3.8.1, 1.3.8.7). Catalysed by butyryl-CoA dehydrogenase: C2L65_00970; acyl-CoA dehydrogenase: C2L65_10490, C2L65_20640, C2L65_34445, C2L65_42660, C2L65_44765.
  2-Methylprop-2-enoyl-CoA => (S)-3-Hydroxyisobutyryl-CoA. 2-Methylprop-2-enoyl-CoA + H2O <=> (S)-3-Hydroxyisobutyryl-CoA (R04224, EC 4.2.1.17). Catalysed by enoyl-CoA hydratase: C2L65_13900.
  (S)-3-Hydroxyisobutyrate <=> (S)-Methylmalonate semialdehyde. (S)-3-Hydroxyisobutyrate + NAD+ <=> (S)-Methylmalonate semialdehyde + NADH + H+ (R05066, EC 1.1.1.31). Catalysed by 3-hydroxyisobutyrate dehydrogenase: mmsB (C2L65_20440), C2L65_37420, mmsB (C2L65_45000).
  (S)-Methylmalonate semialdehyde => Methylmalonate. (S)-Methylmalonate semialdehyde + NAD+ + H2O <=> Methylmalonate + NADH + H+ (R03869, EC 1.2.1.3). Catalysed by aldehyde dehydrogenase (NAD+): C2L65_02805, C2L65_06625, C2L65_10000, C2L65_11335, C2L65_19500, C2L65_20140, C2L65_20235, C2L65_20560, C2L65_25875, C2L65_32340, C2L65_32430, C2L65_37435.
  3-Methylcrotonyl-CoA <=> 3-Hydroxyisovaleryl-CoA. 3-Hydroxyisovaleryl-CoA <=> 3-Methylcrotonyl-CoA + H2O (R04137, EC 4.2.1.17). Catalysed by enoyl-CoA hydratase: C2L65_13900.
  Acetoacetate <=> Acetoacetyl-CoA. Succinyl-CoA + Acetoacetate <=> Succinate + Acetoacetyl-CoA (R00410, EC 2.8.3.5). Catalysed by 3-oxoacid CoA-transferase subunit A: C2L65_05090; 3-oxoacid CoA-transferase subunit B: C2L65_05095.
  L-Valine <=> 3-Methyl-2-oxobutanoic acid. L-Valine + 2-Oxoglutarate <=> 3-Methyl-2-oxobutanoic acid + L-Glutamate (R01214, EC 2.6.1.42). Catalysed by branched-chain amino acid aminotransferase: C2L65_02295.
  L-Valine <=> 3-Methyl-2-oxobutanoic acid. L-Valine + H2O + NAD+ <=> 3-Methyl-2-oxobutanoic acid + Ammonia + NADH + H+ (R01434, EC 1.4.1.9). Catalysed by leucine dehydrogenase: C2L65_17380.
  2-Methyl-3-oxopropanoate => Propanoyl-CoA. 2-Methyl-3-oxopropanoate + CoA + NAD+ <=> Propanoyl-CoA + CO2 + NADH + H+ (R00922, EC 1.2.1.27). Catalysed by malonate-semialdehyde dehydrogenase (acetylating) / methylmalonate-semialdehyde dehydrogenase: mmsA (C2L65_15860), mmsA (C2L65_20435), mmsA (C2L65_38020), mmsA (C2L65_38730), mmsA (C2L65_45005).
  L-Isoleucine <=> (S)-3-Methyl-2-oxopentanoic acid. L-Isoleucine + 2-Oxoglutarate <=> (S)-3-Methyl-2-oxopentanoic acid + L-Glutamate (R02199, EC 2.6.1.42). Catalysed by branched-chain amino acid aminotransferase: C2L65_02295.
  L-3-Aminoisobutanoate <=> (S)-Methylmalonate semialdehyde. L-Alanine + (S)-Methylmalonate semialdehyde <=> Pyruvate + L-3-Aminoisobutanoate (R04187, EC 2.6.1.18). Catalysed by beta-alanine--pyruvate transaminase: C2L65_17705.

## Compounds on the reference map, across all species
Acetyl-CoA; Thiamin diphosphate; Succinyl-CoA; Propanoyl-CoA; L-Leucine; 3-Methyl-2-oxobutanoic acid; Acetoacetate; L-Valine; 4-Methyl-2-oxopentanoate; Acetoacetyl-CoA; 2-Methyl-3-oxopropanoate; (S)-3-Hydroxy-3-methylglutaryl-CoA; L-Isoleucine; 2-Methylpropanoyl-CoA; (S)-3-Methyl-2-oxopentanoic acid; (S)-Methylmalonyl-CoA; (R)-3-Amino-2-methylpropanoate; (R)-Methylmalonyl-CoA; Methylmalonate; 3-Methylbutanoyl-CoA; 3-Methylcrotonyl-CoA; 3-Methylglutaconyl-CoA; L-3-Aminoisobutanoate; 2-Methylacetoacetyl-CoA; 2-Methylbut-2-enoyl-CoA; 2-Methylprop-2-enoyl-CoA; (2S,3S)-3-Hydroxy-2-methylbutanoyl-CoA; Branched chain fatty acid; 3-Hydroxyisovaleryl-CoA; (S)-3-Hydroxyisobutyryl-CoA; (S)-3-Hydroxyisobutyrate; (S)-Methylmalonate semialdehyde; Enzyme N6-(lipoyl)lysine; Enzyme N6-(dihydrolipoyl)lysine; 3-Methyl-1-hydroxybutyl-ThPP; [Dihydrolipoyllysine-residue (2-methylpropanoyl)transferase] S-(3-methylbutanoyl)dihydrolipoyllysine; 2-Methyl-1-hydroxypropyl-ThPP; [Dihydrolipoyllysine-residue (2-methylpropanoyl)transferase] S-(2-methylpropanoyl)dihydrolipoyllysine; 2-Methyl-1-hydroxybutyl-ThPP; [Dihydrolipoyllysine-residue (2-methylpropanoyl)transferase] S-(2-methylbutanoyl)dihydrolipoyllysine; (S)-2-Methylbutanoyl-CoA; 3-Hydroxyisovalerate

## Modules complete in this genome
  Leucine degradation, leucine => acetoacetate + acetyl-CoA (M00036)

## Related pathways
  Citrate cycle (TCA cycle); Pyrimidine metabolism; Valine, leucine and isoleucine biosynthesis; Propanoate metabolism; Terpenoid backbone biosynthesis
